MapMan bin: Protein biosynthesis > translation initiation > Pre-Initiation Complex (PIC) module > eIF3 mRNA-to-PIC binding complex > component eIF3h
Species: Vaccinium macrocarpon
Database: MapMan bin assignment (PLAZA 5.0)
Identifier: 17.4.1.3.8
Parent bin: Protein biosynthesis > translation initiation > Pre-Initiation Complex (PIC) module > eIF3 mRNA-to-PIC binding complex

Genes assigned to this bin (1):
- vmacro00560
